# Terpenoid backbone biosynthesis - Tessaracoccus flavus
KEGG pathway tfl00900
Organism: Tessaracoccus flavus (Prokaryotes > Bacteria > Actinomycetota > Tessaracoccus)
Genes are placed on KEGG's reference pathway by orthology. The organism may not use every step.
Class: Metabolism > Metabolism of terpenoids and polyketides

## C5 isoprenoid biosynthesis, non-mevalonate pathway (module M00096, partly present)
Step 1: D-Glyceraldehyde 3-phosphate + Pyruvate <=> 1-Deoxy-D-xylulose 5-phosphate. Pyruvate + D-Glyceraldehyde 3-phosphate <=> 1-Deoxy-D-xylulose 5-phosphate + CO2 (R05636, EC 2.2.1.7). Catalysed by 1-deoxy-D-xylulose-5-phosphate synthase: RPIT_05620.
Step 2: 1-Deoxy-D-xylulose 5-phosphate => 2-C-Methyl-D-erythritol 4-phosphate. 2-C-Methyl-D-erythritol 4-phosphate + NADP+ <=> 1-Deoxy-D-xylulose 5-phosphate + NADPH + H+ (R05688, EC 1.1.1.267). Catalysed by 1-deoxy-D-xylulose-5-phosphate reductoisomerase: RPIT_04535.
Step 3: 2-C-Methyl-D-erythritol 4-phosphate => 4-(Cytidine 5'-diphospho)-2-C-methyl-D-erythritol. 2-C-Methyl-D-erythritol 4-phosphate + CTP <=> 4-(Cytidine 5'-diphospho)-2-C-methyl-D-erythritol + Diphosphate (R05633, EC 2.7.7.60). Catalysed by 2-C-methyl-D-erythritol 4-phosphate cytidylyltransferase: RPIT_11295.
Step 4: 4-(Cytidine 5'-diphospho)-2-C-methyl-D-erythritol => 2-Phospho-4-(cytidine 5'-diphospho)-2-C-methyl-D-erythritol. 4-(Cytidine 5'-diphospho)-2-C-methyl-D-erythritol + ATP <=> 2-Phospho-4-(cytidine 5'-diphospho)-2-C-methyl-D-erythritol + ADP (R05634, EC 2.7.1.148). Catalysed by 4-diphosphocytidyl-2-C-methyl-D-erythritol kinase: RPIT_10945.
Step 5: 2-Phospho-4-(cytidine 5'-diphospho)-2-C-methyl-D-erythritol => 2-C-Methyl-D-erythritol 2,4-cyclodiphosphate. 2-Phospho-4-(cytidine 5'-diphospho)-2-C-methyl-D-erythritol <=> 2-C-Methyl-D-erythritol 2,4-cyclodiphosphate + CMP (R05637, EC 4.6.1.12). Catalysed by 2-C-methyl-D-erythritol 2,4-cyclodiphosphate synthase: RPIT_11290.
Step 6: 2-C-Methyl-D-erythritol 2,4-cyclodiphosphate => 1-Hydroxy-2-methyl-2-butenyl 4-diphosphate. 2-C-Methyl-D-erythritol 2,4-cyclodiphosphate + 2 Reduced ferredoxin <=> 1-Hydroxy-2-methyl-2-butenyl 4-diphosphate + H2O + 2 Oxidized ferredoxin (R08689, EC 1.17.7.1). Catalysed by (E)-4-hydroxy-3-methylbut-2-enyl-diphosphate synthase: RPIT_04545. Alternatively: 1-Hydroxy-2-methyl-2-butenyl 4-diphosphate + H2O + Oxidized flavodoxin <=> 2-C-Methyl-D-erythritol 2,4-cyclodiphosphate + Reduced flavodoxin (R10859, EC 1.17.7.3). Catalysed by (E)-4-hydroxy-3-methylbut-2-enyl-diphosphate synthase: RPIT_04545.
Step 7: 1-Hydroxy-2-methyl-2-butenyl 4-diphosphate => Isopentenyl diphosphate. 1-Hydroxy-2-methyl-2-butenyl 4-diphosphate + 2 Reduced ferredoxin + 2 H+ <=> Isopentenyl diphosphate + 2 Oxidized ferredoxin + H2O (R05884, EC 1.17.7.4). Catalysed by 4-hydroxy-3-methylbut-2-en-1-yl diphosphate reductase: RPIT_10510.
Step 8: Isopentenyl diphosphate <=> Dimethylallyl diphosphate. Reaction R01123. No gene is listed for this step.

## C10-C20 isoprenoid biosynthesis, bacteria (module M00364, partly present)
Step 1: Dimethylallyl diphosphate + Isopentenyl diphosphate => Geranyl diphosphate. Dimethylallyl diphosphate + Isopentenyl diphosphate <=> Diphosphate + Geranyl diphosphate (R01658, EC 2.5.1.1). Catalysed by geranylgeranyl diphosphate synthase, type I: RPIT_03825, RPIT_13200.
Step 2: Geranyl diphosphate + Isopentenyl diphosphate => trans,trans-Farnesyl diphosphate. Geranyl diphosphate + Isopentenyl diphosphate <=> Diphosphate + trans,trans-Farnesyl diphosphate (R02003, EC 2.5.1.10). Catalysed by geranylgeranyl diphosphate synthase, type I: RPIT_03825, RPIT_13200.
Step 3: trans,trans-Farnesyl diphosphate + Isopentenyl diphosphate => Geranylgeranyl diphosphate. trans,trans-Farnesyl diphosphate + Isopentenyl diphosphate <=> Diphosphate + Geranylgeranyl diphosphate (R02061, EC 2.5.1.29). Catalysed by geranylgeranyl diphosphate synthase, type I: RPIT_03825, RPIT_13200.

## Further reactions
Acetyl-CoA <=> Acetoacetyl-CoA. 2 Acetyl-CoA <=> CoA + Acetoacetyl-CoA (R00238, EC 2.3.1.9). Catalysed by acetyl-CoA C-acetyltransferase: RPIT_01925.
Geranyl diphosphate + Isopentenyl diphosphate => 2-cis,6-trans-Farnesyl diphosphate. Geranyl diphosphate + Isopentenyl diphosphate <=> 2-cis,6-trans-Farnesyl diphosphate + Diphosphate (R08528, EC 2.5.1.68). Catalysed by short-chain Z-isoprenyl diphosphate synthase: RPIT_10535.
1-Hydroxy-2-methyl-2-butenyl 4-diphosphate => Dimethylallyl diphosphate. Dimethylallyl diphosphate + 2 Oxidized ferredoxin + H2O <=> 1-Hydroxy-2-methyl-2-butenyl 4-diphosphate + 2 Reduced ferredoxin + 2 H+ (R08210, EC 1.17.7.4). Catalysed by 4-hydroxy-3-methylbut-2-en-1-yl diphosphate reductase: RPIT_10510.
